Cholesterol biosynthesis in Nothocercus nigrocapillus

Class: Steroid biosynthesis. Proteins placed by automatic annotation (unreviewed entries).

Member: Delta(14)-sterol reductase (EC 1.3.1.70). Genes: Lbr (NOTNIG_R00543, A0A851SWC8)
  4,4-dimethyl-5alpha-cholesta-8,24-dien-3beta-ol + NADP(+) = 4,4-dimethyl-5alpha-cholesta-8,14,24-trien-3beta-ol + NADPH + H(+) [RHEA:18561]
  4,4-dimethyl-8,14-cholestadien-3beta-ol + NADPH + H(+) = 4,4-dimethyl-5alpha-cholest-8-en-3beta-ol + NADP(+) [RHEA:46812]
  5alpha-cholest-8,14-dien-3beta-ol + NADPH + H(+) = 5alpha-cholest-8-en-3beta-ol + NADP(+) [RHEA:46456]
Member: 7-dehydrocholesterol reductase (EC 1.3.1.21). Genes: Dhcr7 (NOTNIG_R10424, A0A851T2D9)
  cholesterol + NADP(+) = 7-dehydrocholesterol + NADPH + H(+) [RHEA:23984]
  7-dehydrodesmosterol + NADPH + H(+) = desmosterol + NADP(+) [RHEA:46740]
